Biotin biosynthesis in Phytophthora palmivora

Class: Cofactor biosynthesis. Proteins placed by automatic annotation (unreviewed entries).

Other members. Genes: PHPALM_18657 (A0A2P4XJ65), PHPALM_14526 (A0A2P4XUG0)
